A KEGG organism pathway
Organism: Palleronia sp. LCG004 (Prokaryotes > Bacteria > Alphaproteobacteria > Palleronia)
The steps and any description are KEGG's general ones. This genome's genes are matched to them by orthology.

Reactions
* L-Tyrosine <=> 3-(4-Hydroxyphenyl)pyruvate. L-Tyrosine + 2-Oxoglutarate <=> 3-(4-Hydroxyphenyl)pyruvate + L-Glutamate (R00734, EC 2.6.1.1, 2.6.1.57, 2.6.1.9). Catalysed by aspartate aminotransferase: RVY76_06145; histidinol-phosphate aminotransferase: hisC (RVY76_01350), RVY76_08755; aromatic-amino-acid transaminase: RVY76_13450.
* Prephenate => 3-(4-Hydroxyphenyl)pyruvate. Prephenate + NAD+ <=> 3-(4-Hydroxyphenyl)pyruvate + CO2 + NADH + H+ (R01728, EC 1.3.1.12). Catalysed by cyclohexadieny/prephenate dehydrogenase: RVY76_01355.

The pathway described above: Novobiocin biosynthesis - Palleronia sp. LCG004
KEGG pathway plcg00401
Class: Metabolism > Biosynthesis of other secondary metabolites
